A KEGG organism pathway
Organism: Artibeus jamaicensis (Jamaican fruit-eating bat) (Eukaryotes > Animals > Mammals > Chiroptera)
Projected from a reference pathway through KEGG orthologs, so not all of it need apply to this organism.

Reactions:
* L-Tyrosine => L-Tyrosyl-tRNA(Tyr). ATP + L-Tyrosine + tRNA(Tyr) <=> AMP + Diphosphate + L-Tyrosyl-tRNA(Tyr) (R02918, EC 6.1.1.1). Catalysed by tyrosyl-tRNA synthetase: YARS2 (119045101), YARS1 (119052358).
* L-Alanine => L-Alanyl-tRNA. ATP + L-Alanine + tRNA(Ala) <=> AMP + Diphosphate + L-Alanyl-tRNA (R03038, EC 6.1.1.7). Catalysed by alanyl-tRNA synthetase: AARS2 (119047196), AARS1 (119055879).
* L-Arginine => L-Arginyl-tRNA(Arg). ATP + L-Arginine + tRNA(Arg) <=> AMP + Diphosphate + L-Arginyl-tRNA(Arg) (R03646, EC 6.1.1.19). Catalysed by arginyl-tRNA synthetase: RARS1 (119036209), RARS2 (119048260).
* L-Asparagine => L-Asparaginyl-tRNA(Asn). ATP + L-Asparagine + tRNA(Asn) <=> AMP + Diphosphate + L-Asparaginyl-tRNA(Asn) (R03648, EC 6.1.1.22). Catalysed by asparaginyl-tRNA synthetase: NARS2 (119044283), 119045599, NARS1 (119054119).
* L-Asparaginyl-tRNA(Asn) => L-Aspartyl-tRNA(Asn). L-Asparaginyl-tRNA(Asn) + L-Glutamate + Orthophosphate + ADP <=> L-Aspartyl-tRNA(Asn) + L-Glutamine + ATP + H2O (R04212, EC 6.3.5.6). Catalysed by aspartyl-tRNA(Asn)/glutamyl-tRNA(Gln) amidotransferase subunit A: QRSL1 (119059374); aspartyl-tRNA(Asn)/glutamyl-tRNA(Gln) amidotransferase subunit B: GATB (119065911); aspartyl-tRNA(Asn)/glutamyl-tRNA(Gln) amidotransferase subunit C: GATC (119057396).
* L-Cysteine => L-Cysteinyl-tRNA(Cys). ATP + L-Cysteine + tRNA(Cys) <=> AMP + Diphosphate + L-Cysteinyl-tRNA(Cys) (R03650, EC 6.1.1.16). Catalysed by cysteinyl-tRNA synthetase: CARS2 (119043636), CARS1 (119057537).
* L-Glutamine => Glutaminyl-tRNA. ATP + L-Glutamine + tRNA(Gln) <=> AMP + Diphosphate + Glutaminyl-tRNA (R03652, EC 6.1.1.18). Catalysed by glutaminyl-tRNA synthetase: QARS1 (119036705).
* Glutaminyl-tRNA => L-Glutamyl-tRNA(Gln). Glutaminyl-tRNA + L-Glutamate + Orthophosphate + ADP <=> L-Glutamyl-tRNA(Gln) + L-Glutamine + ATP + H2O (R03905, EC 6.3.5.7). Catalysed by aspartyl-tRNA(Asn)/glutamyl-tRNA(Gln) amidotransferase subunit A: QRSL1; aspartyl-tRNA(Asn)/glutamyl-tRNA(Gln) amidotransferase subunit B: GATB; aspartyl-tRNA(Asn)/glutamyl-tRNA(Gln) amidotransferase subunit C: GATC.
* Glycine => Glycyl-tRNA(Gly). ATP + Glycine + tRNA(Gly) <=> AMP + Diphosphate + Glycyl-tRNA(Gly) (R03654, EC 6.1.1.14). Catalysed by glycyl-tRNA synthetase: GARS1 (119035217).
* L-Histidine => L-Histidyl-tRNA(His). ATP + L-Histidine + tRNA(His) <=> AMP + Diphosphate + L-Histidyl-tRNA(His) (R03655, EC 6.1.1.21). Catalysed by histidyl-tRNA synthetase: HARS1 (119051009), HARS2 (119051011).
* L-Isoleucine => L-Isoleucyl-tRNA(Ile). ATP + L-Isoleucine + tRNA(Ile) <=> AMP + Diphosphate + L-Isoleucyl-tRNA(Ile) (R03656, EC 6.1.1.5). Catalysed by isoleucyl-tRNA synthetase: IARS2 (119036541), IARS1 (119058116).
* L-Leucine => L-Leucyl-tRNA. ATP + L-Leucine + tRNA(Leu) <=> AMP + Diphosphate + L-Leucyl-tRNA (R03657, EC 6.1.1.4). Catalysed by leucyl-tRNA synthetase: LARS2 (119051528), LARS1 (119062368).
* L-Lysine => L-Lysyl-tRNA. ATP + L-Lysine + tRNA(Lys) <=> AMP + Diphosphate + L-Lysyl-tRNA (R03658, EC 6.1.1.6). Catalysed by lysyl-tRNA synthetase, class II: KARS1 (119048914).
* L-Methionine => L-Methionyl-tRNA. ATP + L-Methionine + tRNA(Met) <=> AMP + Diphosphate + L-Methionyl-tRNA (R03659, EC 6.1.1.10). Catalysed by methionyl-tRNA synthetase: MARS1 (119035660), MARS2 (119065502).
* L-Methionyl-tRNA + 10-Formyltetrahydrofolate <=> Tetrahydrofolate + N-Formylmethionyl-tRNA (R03940, EC 2.1.2.9). Catalysed by methionyl-tRNA formyltransferase: MTFMT (119056997).
* L-Phenylalanine => L-Phenylalanyl-tRNA(Phe). ATP + L-Phenylalanine + tRNA(Phe) <=> AMP + Diphosphate + L-Phenylalanyl-tRNA(Phe) (R03660, EC 6.1.1.20). Catalysed by phenylalanyl-tRNA synthetase alpha chain: FARSA (119049664), FARS2 (119059611); phenylalanyl-tRNA synthetase beta chain: FARSB (119050965).
* L-Proline => L-Prolyl-tRNA(Pro). ATP + L-Proline + tRNA(Pro) <=> AMP + Diphosphate + L-Prolyl-tRNA(Pro) (R03661, EC 6.1.1.15). Catalysed by prolyl-tRNA synthetase: PARS2 (119061057); bifunctional glutamyl/prolyl-tRNA synthetase: EPRS1 (119036517).
* L-Serine => L-Seryl-tRNA(Ser). ATP + L-Serine + tRNA(Ser) <=> AMP + Diphosphate + L-Seryl-tRNA(Ser) (R03662, EC 6.1.1.11). Catalysed by seryl-tRNA synthetase: SARS2 (119040113), SARS1 (119054513).
* L-Threonine => L-Threonyl-tRNA(Thr). ATP + L-Threonine + tRNA(Thr) <=> AMP + Diphosphate + L-Threonyl-tRNA(Thr) (R03663, EC 6.1.1.3). Catalysed by threonyl-tRNA synthetase: TARS2 (119034567), TARS1 (119036992), TARS3 (119049782).
* L-Tryptophan => L-Tryptophanyl-tRNA(Trp). ATP + L-Tryptophan + tRNA(Trp) <=> AMP + Diphosphate + L-Tryptophanyl-tRNA(Trp) (R03664, EC 6.1.1.2). Catalysed by tryptophanyl-tRNA synthetase: WARS1 (119037862), WARS2 (119041712).
* L-Valine => L-Valyl-tRNA(Val). ATP + L-Valine + tRNA(Val) <=> AMP + Diphosphate + L-Valyl-tRNA(Val) (R03665, EC 6.1.1.9). Catalysed by valyl-tRNA synthetase: VARS2 (119046350), VARS1 (119053729).
* L-Aspartate => L-Aspartyl-tRNA(Asp). tRNA(Asp) + L-Aspartate + ATP <=> L-Aspartyl-tRNA(Asp) + Diphosphate + AMP (R05577, EC 6.1.1.12). Catalysed by aspartyl-tRNA synthetase: DARS2 (119049551); aspartyl-tRNA synthetase: DARS1 (119040603).
* L-Glutamate => L-Glutamyl-tRNA(Glu). tRNA(Glu) + L-Glutamate + ATP <=> L-Glutamyl-tRNA(Glu) + Diphosphate + AMP (R05578, EC 6.1.1.17). Catalysed by glutamyl-tRNA synthetase: EARS2 (119059239); bifunctional glutamyl/prolyl-tRNA synthetase: EPRS1.
* L-Serine => L-Seryl-tRNA(Sec). ATP + L-Serine + tRNA(Sec) <=> AMP + Diphosphate + L-Seryl-tRNA(Sec) (R08218, EC 6.1.1.11). Catalysed by seryl-tRNA synthetase: SARS2, SARS1.
* L-Seryl-tRNA(Sec) => O-Phosphoseryl-tRNA(Sec). L-Seryl-tRNA(Sec) + ATP <=> O-Phosphoseryl-tRNA(Sec) + ADP (R08223, EC 2.7.1.164). Catalysed by O-phosphoseryl-tRNA(Sec) kinase: PSTK (119059548).
* O-Phosphoseryl-tRNA(Sec) => L-Selenocysteinyl-tRNA(Sec). O-Phosphoseryl-tRNA(Sec) + Selenophosphoric acid + H2O <=> L-Selenocysteinyl-tRNA(Sec) + 2 Orthophosphate (R08224, EC 2.9.1.2). Catalysed by O-phospho-L-seryl-tRNASec:L-selenocysteinyl-tRNA synthase: SEPSECS (119056915).

The pathway described above: Aminoacyl-tRNA biosynthesis - Artibeus jamaicensis (Jamaican fruit-eating bat)
KEGG pathway ajm00970
Class: Genetic Information Processing > Translation
